# Aradu.C0RFP targets (part 3 of 5)

Organism: Arachis duranensis
Source: PlantRegMap
Method: promoter scan with the factor's binding motif, no further support

Genes with the motif in their promoter, continued:
Aradu.GQD5X, Aradu.FZZ3Q, Aradu.3T0G0, Aradu.DLN3B, Aradu.98BJD, Aradu.8B117, Aradu.31YC1, Aradu.E8J8G, Aradu.FX602, Aradu.9E8FC, Aradu.6G4DC, Aradu.GKA7H, Aradu.UU33B, Aradu.Q5Q2B, Aradu.S6IK1, Aradu.5N5X7, Aradu.Q2W1L, Aradu.D0R2F, Aradu.4X1ET, Aradu.ZSW0S, Aradu.L1L7J, Aradu.L8Z8Y, Aradu.20TWF, Aradu.111NR, Aradu.116K4,
Aradu.RZ05D, Aradu.BP57Z, Aradu.YPJ4Y, Aradu.1M2X1, Aradu.4SW3Y, Aradu.E76CI, Aradu.7X826, Aradu.9D49Q, Aradu.NW3U6, Aradu.4C25F, Aradu.VXM30, Aradu.GFJ3S, Aradu.KDK03, Aradu.U4IDZ, Aradu.TK1US, Aradu.9GN4P, Aradu.LUP07, Aradu.R9EDT, Aradu.X64YA, Aradu.5QY4B, Aradu.KR6YX, Aradu.EB4A5, Aradu.CNU6V, Aradu.6PA1A, Aradu.0GS9T,
Aradu.UC9WV, Aradu.R6F1Q, Aradu.M8RTT, Aradu.7R787, Aradu.3V31S, Aradu.R577K, Aradu.LXL9C, Aradu.GX58B, Aradu.19W8X, Aradu.DP8WV, Aradu.NX1MD, Aradu.T9JQ9, Aradu.NF3KK, Aradu.BR0JN, Aradu.SG5SM, Aradu.C4MHC, Aradu.6TJ7C, Aradu.UFT75, Aradu.K3UYV, Aradu.2H4CC, Aradu.M40R6, Aradu.1C5U3, Aradu.WD2YS, Aradu.75GW3, Aradu.64PSN,
Aradu.5NN3C, Aradu.FU7NG, Aradu.5YH7F, Aradu.060MU, Aradu.L6GSR, Aradu.2B68E, Aradu.18W20, Aradu.L3QY1, Aradu.UDU6Q, Aradu.B1FJV, Aradu.09LHV, Aradu.RX8Y2, Aradu.LVR9T, Aradu.LYQ7W, Aradu.R3DRY, Aradu.PTC1F, Aradu.G5PJM, Aradu.1QJ22, Aradu.U4RIV, Aradu.J4JEL, Aradu.41739, Aradu.I3FT0, Aradu.B3QAD, Aradu.JXY3D, Aradu.YZ24M,
Aradu.HU4L8, Aradu.F018C, Aradu.7S0UL, Aradu.87GA3, Aradu.9AQ0I, Aradu.28EXN, Aradu.29PYU, Aradu.H7PBF, Aradu.LP0MC, Aradu.IEN2P, Aradu.055UL, Aradu.41GP2, Aradu.N2JPS, Aradu.A8347, Aradu.UQ0NW, Aradu.4118A, Aradu.T3H89, Aradu.70QGC, Aradu.BV7FJ, Aradu.S7MPS, Aradu.VS638, Aradu.WBB7S, Aradu.0D3A4, Aradu.N9XQ2, Aradu.L75IP,
Aradu.RLI9N, Aradu.XWR0S, Aradu.AXP6X, Aradu.0R12J, Aradu.A1T14, Aradu.R9WM6, Aradu.WU5AJ, Aradu.QZ4Q5, Aradu.B5YI6, Aradu.U08RL, Aradu.IG77G, Aradu.STU80, Aradu.F6N2R, Aradu.EP6I4, Aradu.T7MX5, Aradu.HP9IR, Aradu.02KT6, Aradu.YR4CG, Aradu.P49BC, Aradu.P81AE, Aradu.83Z01, Aradu.7HE2L, Aradu.9M8FI, Aradu.Y6SS8, Aradu.4IW8H,
Aradu.TTI87, Aradu.KJJ3J, Aradu.D3REG, Aradu.AU7RR, Aradu.Z1Y2A, Aradu.72XUQ, Aradu.642DN, Aradu.4E354, Aradu.34GQZ, Aradu.J7D69, Aradu.S9MMK, Aradu.U01Y5, Aradu.DXN0X, Aradu.L3UB6, Aradu.BGT1C, Aradu.9A5XR, Aradu.Y6H44, Aradu.QU946, Aradu.KRI63, Aradu.BZJ11, Aradu.K9PNW, Aradu.F4DAN, Aradu.W4N58, Aradu.GVK5Y, Aradu.95XPJ,
Aradu.189Q2, Aradu.9V0KU, Aradu.C15CQ, Aradu.SRT4E, Aradu.T36F9, Aradu.0ME59, Aradu.845TH, Aradu.TB51Z, Aradu.1E0HC, Aradu.8E0AS, Aradu.PDI9A, Aradu.IX7BW, Aradu.06L51, Aradu.65VNI, Aradu.443SA, Aradu.J6EFZ, Aradu.2J8II, Aradu.DQN0M, Aradu.A9U3A, Aradu.GP34R, Aradu.1MC5F, Aradu.DJ1H2, Aradu.FE22V, Aradu.DJ2MU, Aradu.8203M,
Aradu.NC3JN, Aradu.S9ACZ, Aradu.YI8DE, Aradu.C94VY, Aradu.ZZD2I, Aradu.3A1D3, Aradu.G7CLL, Aradu.1M5J0, Aradu.175L3, Aradu.2BE4F, Aradu.S38FI, Aradu.96EG0, Aradu.GKE11, Aradu.A31P1, Aradu.PHT6E, Aradu.VPM19, Aradu.W2A66, Aradu.G7F8E, Aradu.1W861, Aradu.XZ6VE, Aradu.B4D0B, Aradu.BH2WF, Aradu.GE27A, Aradu.3C2UU, Aradu.GZK0F,
Aradu.840AQ, Aradu.8LX7K, Aradu.H04NN, Aradu.32WCY, Aradu.T8ILN, Aradu.A5Z1R, Aradu.J21EA, Aradu.N1SWE, Aradu.B60Y7, Aradu.46FSJ, Aradu.S2IZB, Aradu.0CT4K, Aradu.W64DR, Aradu.I664D, Aradu.2W1AJ, Aradu.18BLS, Aradu.E7D7B, Aradu.XF4D7, Aradu.RM7LR, Aradu.576P8, Aradu.PDT1H, Aradu.J8133, Aradu.TT3UN, Aradu.Y7EQR, Aradu.H1H36,
Aradu.HTZ1M, Aradu.JT96L, Aradu.TG162, Aradu.26IB4, Aradu.RF4C4, Aradu.4F24Q, Aradu.EW4PA, Aradu.DCZ6C, Aradu.5LG80, Aradu.P6A1G, Aradu.P56JW, Aradu.J3AKG, Aradu.TV20G, Aradu.SY7UM, Aradu.PQP79, Aradu.0VE03, Aradu.W77RM, Aradu.D40PF, Aradu.TTW29, Aradu.M18SC, Aradu.AQ9N2, Aradu.L9ZVY, Aradu.6SE41, Aradu.ZV9WQ, Aradu.A30EV,
Aradu.0YU93, Aradu.D0SQ3, Aradu.P6X6D, Aradu.9HQ2J, Aradu.4W183, Aradu.2AC1F, Aradu.W3M4K, Aradu.P4PR7, Aradu.Y4VR1, Aradu.GY8D2, Aradu.UZ2DQ, Aradu.Z5BX0, Aradu.D0I1J, Aradu.N3VMQ, Aradu.KFR07, Aradu.29BG8, Aradu.UQA95, Aradu.1Q6TE, Aradu.VSR7R, Aradu.4KE49, Aradu.L0TKE, Aradu.IS0UN, Aradu.KT0CJ, Aradu.UVJ1U, Aradu.8FT8Z,
Aradu.93EIR, Aradu.273PQ, Aradu.QBL3J, Aradu.2YS2L, Aradu.5TB5H, Aradu.LEU9V, Aradu.0RF9R, Aradu.6K5NG, Aradu.H9ZSN, Aradu.96DPQ, Aradu.M594W, Aradu.60S4G, Aradu.Y536X, Aradu.MBR92, Aradu.4K5HQ, Aradu.AQ8KD, Aradu.V4TIR, Aradu.D2EC5, Aradu.C17BW, Aradu.J2SEX, Aradu.I957I, Aradu.5NW8W, Aradu.34CIB, Aradu.YSC1Z, Aradu.I6QB3,
Aradu.PBY17, Aradu.Y1TVJ, Aradu.JL6EF, Aradu.569KN, Aradu.60FFJ, Aradu.LNK8S, Aradu.U7Z4S, Aradu.M2CKG, Aradu.LYM3A, Aradu.7I7HI, Aradu.T5RWU, Aradu.0EG1Y, Aradu.S7V4Q, Aradu.6F8HR, Aradu.4S7KL, Aradu.Z6FJV, Aradu.V8B24, Aradu.6D2QA, Aradu.C0F6J, Aradu.5C50M, Aradu.PVI1D, Aradu.SIK9X, Aradu.NCD56, Aradu.L4YA3, Aradu.U1A8I,
Aradu.8J59E, Aradu.P7H6T, Aradu.K4F2Q, Aradu.461RJ, Aradu.W4F5R, Aradu.84WMC, Aradu.P4AT5, Aradu.542S7, Aradu.51TEZ, Aradu.P3LVP, Aradu.9Y9AC, Aradu.32ETH, Aradu.237D1, Aradu.72SHM, Aradu.XV96N, Aradu.A0QSC, Aradu.Q4CGX, Aradu.R65GQ, Aradu.NVC5P, Aradu.J21RS, Aradu.W2SBV, Aradu.IQK2Q, Aradu.20D3F, Aradu.DUF86, Aradu.0803T,
Aradu.V2F60, Aradu.93V6U, Aradu.36WJI, Aradu.90UW6, Aradu.Y2RVY, Aradu.A7WR2, Aradu.9GS4U, Aradu.0BT33, Aradu.C824H, Aradu.EKY2M, Aradu.GWZ7A, Aradu.INN7R, Aradu.P7PHD, Aradu.LXU23, Aradu.NHM67, Aradu.1GY3R, Aradu.Q8FTD, Aradu.68E2R, Aradu.47ZJ4, Aradu.C5I09, Aradu.RN3WX, Aradu.1VB35, Aradu.NS6XC, Aradu.RU7K0, Aradu.17F9C,
Aradu.0IJ43, Aradu.G2R4U, Aradu.NQG0Y, Aradu.TC3PK, Aradu.16UTS, Aradu.8KR0D, Aradu.3SS5K, Aradu.K9SWS, Aradu.DEP36, Aradu.7UK97, Aradu.NBB5I, Aradu.MGY3I, Aradu.LLW1X, Aradu.0X6PQ, Aradu.41QII, Aradu.T7IHW, Aradu.WB4GB, Aradu.QR1QP, Aradu.54P3C, Aradu.60NUI, Aradu.YK9C7, Aradu.42D9A, Aradu.QQ4AL, Aradu.Y0EGA, Aradu.H2TW1,
Aradu.W67VC, Aradu.ANS8T, Aradu.PYK17, Aradu.U2HCC, Aradu.TTB2F, Aradu.83KXV, Aradu.JTN7V, Aradu.JA4E1, Aradu.00UQF, Aradu.5N5UI, Aradu.771MH, Aradu.R74QP, Aradu.BG1SG, Aradu.S2FKH, Aradu.0Q9GS, Aradu.RW3FA, Aradu.4J11T, Aradu.Z1QR7, Aradu.6S5ZL, Aradu.X2I4E, Aradu.KWF52, Aradu.IE12B, Aradu.ZI60A, Aradu.GBV5L, Aradu.G1JTZ,
Aradu.NKZ2V, Aradu.U0VN4, Aradu.A9QYT, Aradu.J1YHP, Aradu.HU9RC, Aradu.UP3E6, Aradu.9WR29, Aradu.WA0M6, Aradu.581PV, Aradu.2V46U, Aradu.SSI7D, Aradu.ZL9WR, Aradu.8PQ5Y, Aradu.XN7SE, Aradu.302GN, Aradu.89S1X, Aradu.87YLX, Aradu.AF5AS, Aradu.88JR3, Aradu.L2R5W, Aradu.S5XS2, Aradu.PA4MY, Aradu.4HM91, Aradu.Y6DMI, Aradu.A5LEQ,
Aradu.GA2LG, Aradu.HZ9T9, Aradu.C3IET, Aradu.9YZ4C, Aradu.01KG4, Aradu.W8J78, Aradu.J5HFQ, Aradu.J79ME, Aradu.6C67A, Aradu.QH0IG, Aradu.09X1U, Aradu.QS9UT, Aradu.3C183, Aradu.A5ZCM, Aradu.J35A1, Aradu.KMX7Q, Aradu.EZK0Z, Aradu.38DG2, Aradu.77TCA, Aradu.M0KAA, Aradu.X5UYX, Aradu.6Q0K6, Aradu.2H1TE, Aradu.L3Q6E, Aradu.K98W0,
Aradu.56BT2, Aradu.ZP7JG, Aradu.BYL0B, Aradu.8922Y, Aradu.H49AM, Aradu.R4JGP, Aradu.D87J1, Aradu.17E6I, Aradu.Y3QBI, Aradu.D1FGN, Aradu.S8EBU, Aradu.SMR94, Aradu.SL5VG, Aradu.K33D3, Aradu.97VAL, Aradu.YWN27, Aradu.XLH4Q, Aradu.M24MK, Aradu.3BV5D, Aradu.X7QYA, Aradu.V2H7H, Aradu.I7D18, Aradu.Q8388, Aradu.6PP4L, Aradu.PYC2A,
Aradu.R8B39, Aradu.MA8XX, Aradu.SMN7V, Aradu.D8AKW, Aradu.MVM9Y, Aradu.5YD67, Aradu.KJ61Z, Aradu.BSK5U, Aradu.78K64, Aradu.IC2R8, Aradu.W5VWA, Aradu.WBM9H, Aradu.7VY22, Aradu.LF2S9, Aradu.U0QAT, Aradu.Q2NGG, Aradu.51N0E, Aradu.KB0UY, Aradu.E99UV, Aradu.TSM0G, Aradu.F5H1K, Aradu.HG244, Aradu.DQR3M, Aradu.Z42GE, Aradu.R6CHF,
Aradu.VY2QG, Aradu.15LP0, Aradu.HG0EJ, Aradu.TIB8X, Aradu.XE1XQ, Aradu.41KYE, Aradu.X4KQU, Aradu.LM14U, Aradu.G7LFF, Aradu.WY1XI, Aradu.119MD, Aradu.IW1LW, Aradu.G92J8, Aradu.9Q62W, Aradu.9G7GM, Aradu.B561I, Aradu.XS0NY, Aradu.8H45I, Aradu.M0GHL, Aradu.ZLW1P, Aradu.6X9W9, Aradu.7L9NI, Aradu.60HCE, Aradu.5R24Q, Aradu.38UTY,
Aradu.5133E, Aradu.PA8BP, Aradu.2ZA2R, Aradu.SGU0V, Aradu.UWZ33, Aradu.R4LZL, Aradu.KGT5H, Aradu.24SCU, Aradu.A9U89, Aradu.IE4YY, Aradu.IW38R, Aradu.LSK26, Aradu.YJ7IT, Aradu.CCH3U, Aradu.10YFJ, Aradu.7946Q, Aradu.FE8A1, Aradu.Y1RGP, Aradu.T5FHF, Aradu.N457U, Aradu.RQK7Y, Aradu.E74C2, Aradu.67H00, Aradu.G7Z35, Aradu.R2VBI,
Aradu.D39VJ, Aradu.2WJ8B, Aradu.TW0A0, Aradu.EQ5J6, Aradu.UIA0J, Aradu.8SG4M, Aradu.I5W6A, Aradu.1JP4H, Aradu.SPS2P, Aradu.Z0X17, Aradu.40N54, Aradu.C474I, Aradu.HLI1F, Aradu.C6I59, Aradu.T3VDH, Aradu.RIQ72, Aradu.AC9ZE, Aradu.8ND9A, Aradu.Z1XUD, Aradu.Z839U, Aradu.58WGM, Aradu.1J1DY, Aradu.DA52Z, Aradu.BK9MN, Aradu.RQT3K,
Aradu.A42Y8, Aradu.00ADX, Aradu.N0A9V, Aradu.0YT1E, Aradu.F2XPJ, Aradu.4WT7F, Aradu.569K2, Aradu.P08HB, Aradu.KH1Y4, Aradu.S8NWI, Aradu.RX3FZ, Aradu.GM02C, Aradu.20C5J, Aradu.ZS4VI, Aradu.22CQX, Aradu.J1JIJ, Aradu.H6K8J, Aradu.99C1L, Aradu.F7L1J, Aradu.I8FP6, Aradu.K7X2H, Aradu.4N3HV, Aradu.767KT, Aradu.Z3EUJ, Aradu.RB4NT,
Aradu.1P54C, Aradu.9XD9U, Aradu.ZF9CA, Aradu.VXG8Q, Aradu.J9PHE, Aradu.IJ0MB, Aradu.X36Q4, Aradu.61XF1, Aradu.0NA24, Aradu.SM3K9, Aradu.R3EP2, Aradu.VDD1W, Aradu.LH6E2, Aradu.V449R, Aradu.YJ0J8, Aradu.7K3S8, Aradu.VQ1MT, Aradu.S337S, Aradu.PP8B2, Aradu.EL04J, Aradu.PWT4W, Aradu.IL8QB, Aradu.A3AX6, Aradu.Z330P, Aradu.5WY8M,
Aradu.S8IEI, Aradu.98KHN, Aradu.3Y02M, Aradu.WIG1R, Aradu.RJ7I9, Aradu.4J5VA, Aradu.BV8W4, Aradu.GUI8I, Aradu.0TC46, Aradu.I2H3Q, Aradu.EYP74, Aradu.D9AP3, Aradu.3VR1A, Aradu.910RR, Aradu.X9922, Aradu.JNA0U, Aradu.UJT0Q, Aradu.HV12G, Aradu.TF0TM, Aradu.AA33X, Aradu.EAY3W, Aradu.8542F, Aradu.I2A4P, Aradu.7F28B, Aradu.D5BDB,
Aradu.FR1WN, Aradu.QA920, Aradu.6M72T, Aradu.WYX50, Aradu.KAM7V, Aradu.C24KQ, Aradu.QYJ0L, Aradu.12NGZ, Aradu.EH11Z, Aradu.ABK5U, Aradu.20ZSN, Aradu.ZF48W, Aradu.RT6XD, Aradu.RB3TY, Aradu.N7L1J, Aradu.VAN9Z, Aradu.PX8PM, Aradu.WFH0K, Aradu.X0G5N, Aradu.5Y4IB, Aradu.B11YJ, Aradu.G67G8, Aradu.F7E59, Aradu.7NM14, Aradu.599LW,
Aradu.MVY89, Aradu.M4EZH, Aradu.10AEZ, Aradu.DB189, Aradu.2H5EB, Aradu.HFI9K, Aradu.R4Z70, Aradu.ZV06G, Aradu.NS0XW, Aradu.B4GGZ, Aradu.MCA4R, Aradu.S9VTT, Aradu.D46RH, Aradu.S3DH3, Aradu.20IMG, Aradu.V6A1K, Aradu.96IJS, Aradu.UY5UB, Aradu.AF61Z, Aradu.CGJ7A, Aradu.2IP8A, Aradu.VZG8I, Aradu.KMK70, Aradu.EG72B, Aradu.L89SU,
Aradu.ZYZ15, Aradu.L3NRF, Aradu.B6ZKU, Aradu.BLP4A, Aradu.T8M8U, Aradu.E6X41, Aradu.1K9RY, Aradu.V0C7N, Aradu.K1AQY, Aradu.9I6MT, Aradu.X0QRY, Aradu.VRE97, Aradu.E3WWA, Aradu.HS592, Aradu.WJ5JK, Aradu.DC8AC, Aradu.JI81D, Aradu.792L3, Aradu.UCF27, Aradu.WZX3J, Aradu.6WN2X, Aradu.NS05P, Aradu.DEW5V, Aradu.3TJ8Z, Aradu.T5CVQ,
Aradu.CC15G, Aradu.QDM46, Aradu.219B2, Aradu.46LB0, Aradu.097IV, Aradu.3A47Y, Aradu.SY356, Aradu.4704D, Aradu.CM3KQ, Aradu.7VK04, Aradu.0L548, Aradu.Y43HK, Aradu.48N80, Aradu.43917, Aradu.XD13N, Aradu.YB498, Aradu.GJ44L, Aradu.AT1SV, Aradu.AD6QD, Aradu.V22RZ, Aradu.QXP1C, Aradu.HN9N9, Aradu.N4W53, Aradu.W9ER9, Aradu.UVZ0U,
Aradu.92LSD, Aradu.W8L28, Aradu.M8M0E, Aradu.J3LDE, Aradu.Y7N5R, Aradu.GDH79, Aradu.YKL3P, Aradu.05WBH, Aradu.IGJ3I, Aradu.YZ79C, Aradu.FF75K, Aradu.S70AZ, Aradu.PFK90, Aradu.QY7MG, Aradu.J92L5, Aradu.HWR8R, Aradu.6QW61, Aradu.5TM0N, Aradu.E9E3Y, Aradu.QE5XN, Aradu.DI6PG, Aradu.MD14G, Aradu.W9IJK, Aradu.8F3EB, Aradu.G8ZY2,
Aradu.T0YTZ, Aradu.YS2CX, Aradu.LQ845, Aradu.QS326, Aradu.FA7CN, Aradu.UIA4U, Aradu.584LW, Aradu.F2DYX, Aradu.B784P, Aradu.W3PWQ, Aradu.DYP0A, Aradu.RMG12, Aradu.J6XYM, Aradu.5GR9V, Aradu.39QIK, Aradu.WAB2C, Aradu.XMS5F, Aradu.L3I19, Aradu.VXN4X, Aradu.J29NK, Aradu.F3GSA, Aradu.AZ535, Aradu.7M3LI, Aradu.A5G80, Aradu.A64FA,
Aradu.ZR16S, Aradu.GM25T, Aradu.BW7AQ, Aradu.ZR8Y9, Aradu.T95AB, Aradu.25UEB, Aradu.BF3TK, Aradu.DC8VA, Aradu.DZ7RG, Aradu.KGX2I, Aradu.ABF0E, Aradu.NI9PN, Aradu.55SXN, Aradu.4HW4H, Aradu.S4IQW, Aradu.98KS9, Aradu.HUV25, Aradu.W818I, Aradu.F8DM0, Aradu.C09GA, Aradu.D6JU0, Aradu.J344V, Aradu.8K8KA, Aradu.RA4QX, Aradu.HW921,
Aradu.P61WZ, Aradu.FEY0N, Aradu.B2GQ6, Aradu.N6FMH, Aradu.R7CBM, Aradu.33VFZ, Aradu.C4TSN, Aradu.QR12D, Aradu.9ZX64, Aradu.53TU3, Aradu.50KV3, Aradu.C9VJR, Aradu.MYV5A, Aradu.719RT, Aradu.N5MEH, Aradu.6K05J, Aradu.298AN, Aradu.CHL1Y, Aradu.WA79I, Aradu.59EZH, Aradu.LCM6X, Aradu.65SUF, Aradu.E9AVR, Aradu.L06RD, Aradu.GU1PW,
Aradu.E1WDW, Aradu.M140C, Aradu.Z4MY7, Aradu.UZ1LE, Aradu.KF9H1, Aradu.DY5S9, Aradu.SZ91T, Aradu.YA8SJ, Aradu.E977D, Aradu.WNZ6N, Aradu.TPT3X, Aradu.Y6Z6M, Aradu.L4PMY, Aradu.MBZ2M, Aradu.5FT9R, Aradu.HK2NU, Aradu.2CS02, Aradu.929JW, Aradu.344E5, Aradu.D8W3H, Aradu.8VB5P, Aradu.Q5NNZ, Aradu.84WRN, Aradu.GWA5W, Aradu.3DJ3B,
Aradu.WW54U, Aradu.I022X, Aradu.M6LMC, Aradu.Y4MGS, Aradu.W4IDN, Aradu.JYH7E, Aradu.5MK2H, Aradu.L20DB, Aradu.E48FH, Aradu.BBG0S, Aradu.YV0Y1, Aradu.209LJ, Aradu.MEH04, Aradu.9C6DQ, Aradu.WNM5H, Aradu.3D0ZZ, Aradu.57EP1, Aradu.UQQ1M, Aradu.6H84M, Aradu.36SI6, Aradu.5Z6VA, Aradu.I8NIH, Aradu.K2JRJ, Aradu.NCF9R, Aradu.I5WJ1,
Aradu.KZ2FV, Aradu.IR00B, Aradu.BY2UH, Aradu.4F80T, Aradu.M0XAT, Aradu.VK93Q, Aradu.T2XKQ, Aradu.2CW1T, Aradu.ANV4C, Aradu.QG3CJ, Aradu.G9V5D, Aradu.0YT2V, Aradu.0Q16W, Aradu.I2IT9, Aradu.ZF73D, Aradu.RA5XM, Aradu.0L0BV, Aradu.27LMB, Aradu.VIF27, Aradu.GX25B, Aradu.BK2FV, Aradu.69PWS, Aradu.LCC7T, Aradu.633AY, Aradu.WV4DB,
Aradu.PL0L2, Aradu.B47XB, Aradu.DQ8RC, Aradu.RU8HS, Aradu.SG6FQ, Aradu.X65EF, Aradu.EBR0Z, Aradu.GNQ9T, Aradu.L0R4G, Aradu.K0Y9B, Aradu.Y4NNN, Aradu.6R675, Aradu.L6KHA, Aradu.7VE4J, Aradu.UAK7Q, Aradu.WG7B0, Aradu.93DN3, Aradu.M8I4Q, Aradu.N64VX, Aradu.A95ET, Aradu.5324N, Aradu.10YFM, Aradu.C7BQ6, Aradu.8IN6N, Aradu.8SK98,
Aradu.KW9BD, Aradu.Y17LG, Aradu.HZ16A, Aradu.MP2U2, Aradu.DJ0H7, Aradu.6WD6T, Aradu.18K0I, Aradu.X22EB, Aradu.PN8WS, Aradu.R39Q0, Aradu.36BMH, Aradu.6JY3F, Aradu.QKV3T, Aradu.A28JW, Aradu.HFL5I, Aradu.RBD4B, Aradu.WXZ0F, Aradu.BZ54T, Aradu.919C4, Aradu.0FI0R, Aradu.W8JHF, Aradu.XF6CH, Aradu.JB9TQ, Aradu.JA8X8, Aradu.L8YR7,
Aradu.9IP1V, Aradu.Q44R1, Aradu.LS3YX, Aradu.IN2W2, Aradu.D5C91, Aradu.B6QUM, Aradu.I8U4W, Aradu.KZY8I, Aradu.N90WJ, Aradu.3YG82, Aradu.1QT3H, Aradu.TGL7C, Aradu.Z1QPK, Aradu.05RMW, Aradu.BP0GU, Aradu.F6C6R, Aradu.HCS1F, Aradu.TZ4JV, Aradu.TM4JI, Aradu.MG0LA, Aradu.J4K92, Aradu.X6KFI, Aradu.16883, Aradu.HEE23, Aradu.PS7WL,
Aradu.PM527, Aradu.5Q7U7, Aradu.XV9SV, Aradu.I9ZQF, Aradu.RF6XK, Aradu.YT4C2, Aradu.5MK51, Aradu.INH96, Aradu.980YE, Aradu.MJ134, Aradu.M360I, Aradu.BV9FL, Aradu.234KI, Aradu.EC7GB, Aradu.ZM6VG, Aradu.0FH35, Aradu.88VQK, Aradu.V6U3V, Aradu.N289G, Aradu.27F17, Aradu.G0Z55, Aradu.PE1NE, Aradu.HIC8T, Aradu.DE2YB, Aradu.QD596,
Aradu.08GEE, Aradu.AK4LW, Aradu.VIF7D, Aradu.0N699, Aradu.MME7S, Aradu.WP1TU, Aradu.ZFI3F, Aradu.KI615, Aradu.JQY29, Aradu.7E8G4, Aradu.8LV0D, Aradu.VW2YC, Aradu.N4P9Q, Aradu.THY46, Aradu.MQ2Y0, Aradu.Q9F9Y, Aradu.3SF0M, Aradu.IUI2U, Aradu.G406S, Aradu.32UNM, Aradu.6QL0S, Aradu.R6QWA, Aradu.JX4R9, Aradu.3V9VW, Aradu.5LP3Q,
Aradu.BG3I6, Aradu.LBM8H, Aradu.1347E, Aradu.R53R7, Aradu.4WH7N, Aradu.U2UEV, Aradu.11S89, Aradu.5K4B1, Aradu.KB518, Aradu.W5Y6A, Aradu.32DSM, Aradu.BWW57, Aradu.2D5HC, Aradu.9L0L3, Aradu.331KQ, Aradu.YCR2G, Aradu.724NR, Aradu.48XVH, Aradu.IDJ2P, Aradu.54C9X, Aradu.GA2YJ, Aradu.E9YD3, Aradu.P7SHR, Aradu.R42ZP, Aradu.FM34Z,
Aradu.85A6E, Aradu.ES511, Aradu.FP8R8, Aradu.H853J, Aradu.LVQ5H, Aradu.73L3W, Aradu.T0V7T, Aradu.MH4G2, Aradu.V5HPY, Aradu.0AS12, Aradu.868Z1, Aradu.GIY15, Aradu.HA492, Aradu.5NR1J, Aradu.SW8TU, Aradu.9HV89, Aradu.PWM70, Aradu.377X2, Aradu.Z8SSD, Aradu.QAX8X, Aradu.3GM0T, Aradu.C6MXA, Aradu.AQ5JR, Aradu.K58RK, Aradu.WNV5J,
Aradu.LP9E6, Aradu.HAQ2P, Aradu.QK7C4, Aradu.XIE30, Aradu.HIK92, Aradu.MW3I2, Aradu.2J9A4, Aradu.II5C0, Aradu.PPZ6C, Aradu.M5WCG, Aradu.F950M, Aradu.BS86S, Aradu.Y3IW6, Aradu.HJJ0E, Aradu.47XL4, Aradu.C6U65, Aradu.7Q4DG, Aradu.EXV8Z, Aradu.B3QR0, Aradu.VIP36, Aradu.W48TA, Aradu.4J2R7, Aradu.Q4RPE, Aradu.WWR6N, Aradu.I22YL,
Aradu.VNC52, Aradu.X4RP7, Aradu.FKL8T, Aradu.7YB93, Aradu.3RX0Y, Aradu.DK05S, Aradu.L955A, Aradu.W6AG6, Aradu.9A5U9, Aradu.A0F5T, Aradu.5Y4LG, Aradu.00ZVX, Aradu.A24GM, Aradu.8E566, Aradu.N064Y, Aradu.CP2AZ, Aradu.PGN70, Aradu.A9RK3, Aradu.3F0T3, Aradu.J3GJ6, Aradu.XW321, Aradu.B7NSG, Aradu.QLP22, Aradu.A76GU, Aradu.IP2GS,
Aradu.18ZP1, Aradu.PG69G, Aradu.0U7Y0, Aradu.R6UC6, Aradu.0ZP36, Aradu.Z3HA7, Aradu.K3RPT, Aradu.25YD7, Aradu.VI6U8, Aradu.K2J5H, Aradu.25G9F, Aradu.8V97A, Aradu.D9TW9, Aradu.IDJ29, Aradu.KK2YK, Aradu.84QF4, Aradu.L2S9S, Aradu.UTW26, Aradu.K52PG, Aradu.F2V98, Aradu.WP14Z, Aradu.5Q5WN, Aradu.RW69W, Aradu.4FD58, Aradu.393WI,
Aradu.VGG22, Aradu.X2DSP, Aradu.U30JE, Aradu.I92VD, Aradu.73YP0, Aradu.JSR0F, Aradu.ZF3XL, Aradu.HD3ZK, Aradu.68K7A, Aradu.EL4CE, Aradu.G5LQU, Aradu.R6ZEE, Aradu.FF0BI, Aradu.ZB3Q7, Aradu.6U63C, Aradu.Z4GHF, Aradu.FB1UL, Aradu.B5JI0, Aradu.G542J, Aradu.UJ4T4, Aradu.E6B0A, Aradu.4FJ5L, Aradu.E6DI5, Aradu.NIX9P, Aradu.UYR4V,
Aradu.80JJV, Aradu.4AK3M, Aradu.GGI7X, Aradu.4VP1Z, Aradu.GU4RW, Aradu.G7JI6, Aradu.H0LHR, Aradu.B9QGP, Aradu.6T93V, Aradu.C5UHL, Aradu.ND96S, Aradu.J65WG, Aradu.U2TR3, Aradu.57RVQ, Aradu.FJ0CY, Aradu.V5XVE, Aradu.SB1T5, Aradu.HU94F, Aradu.38IMA, Aradu.5IY1Y, Aradu.K2H1T, Aradu.ZB9R1, Aradu.P1EWT, Aradu.3A9K0, Aradu.S42HR,
Aradu.F2B57, Aradu.28EZY, Aradu.A45R9, Aradu.SA3GU, Aradu.L5P09, Aradu.E3FJ7, Aradu.4YG62, Aradu.4EE1K, Aradu.UDC1Q, Aradu.XD24Q, Aradu.09997, Aradu.95B31, Aradu.RY0TT, Aradu.FS7LG, Aradu.30IDQ, Aradu.2GI7U, Aradu.YZR0Z, Aradu.W9HUI, Aradu.U5CVT, Aradu.RC5BB, Aradu.MM1TL, Aradu.AFM2C, Aradu.X1NGC, Aradu.LVM3Z, Aradu.UVD4E,
Aradu.1IB0M, Aradu.62VJB, Aradu.VE0KU, Aradu.N9PLD, Aradu.6T7HV, Aradu.L2BKM, Aradu.4W5NX, Aradu.3PN1P, Aradu.852VD, Aradu.69QXE, Aradu.FWK6L, Aradu.19YSM, Aradu.PM2RX, Aradu.NP598, Aradu.9E2KY, Aradu.XK1ZX, Aradu.G4JAG, Aradu.0T2FP, Aradu.7GJ2C, Aradu.M4LL6, Aradu.6N9K2, Aradu.039HC, Aradu.KH5IQ, Aradu.8MI05, Aradu.RFS1Z,
Aradu.KQE3Z, Aradu.16BE9, Aradu.C42LD, Aradu.4FG99, Aradu.1NH0N, Aradu.G78T6, Aradu.W2SK2, Aradu.J5XVH, Aradu.A44JR, Aradu.M2I9A, Aradu.TA25T, Aradu.T9RZI, Aradu.QGK65, Aradu.K3PFV, Aradu.YSU0C, Aradu.8LN7M, Aradu.65836, Aradu.H56AH, Aradu.VP3GV, Aradu.89U38, Aradu.E9DCA, Aradu.0JS7R, Aradu.YE35L, Aradu.USZ1B, Aradu.F9L0R,
Aradu.TPJ1S, Aradu.J8NWR, Aradu.G2IGS, Aradu.ULM0M, Aradu.2SK6X, Aradu.94QCG, Aradu.SK1HP, Aradu.ZLT39, Aradu.44KAK, Aradu.W1GIR, Aradu.GVQ3S, Aradu.IU8T6, Aradu.7J6XP, Aradu.DC7ZF, Aradu.SNN00, Aradu.S9RF3, Aradu.8EB7C, Aradu.0P18M, Aradu.FF4D5, Aradu.Y5E4B, Aradu.Z8VJZ, Aradu.R74S0, Aradu.E090E, Aradu.8N53R, Aradu.Q3KNZ,
Aradu.B297A, Aradu.Y02KH, Aradu.865GB, Aradu.DA392, Aradu.PM3IW, Aradu.K4111, Aradu.J8MWU, Aradu.IZ4SH, Aradu.94ZGD, Aradu.2PT2S, Aradu.A2SS4, Aradu.L4S2F, Aradu.QT9FH, Aradu.T8M37, Aradu.GI6UB, Aradu.D9QX6, Aradu.57JW7, Aradu.QBR23, Aradu.776HY, Aradu.9J6QD, Aradu.GII5H, Aradu.H61SI, Aradu.U8CR2, Aradu.9D0YN, Aradu.PT2CX,
Aradu.3MD78, Aradu.IC72Z, Aradu.X7J20, Aradu.I0IKB, Aradu.G9HBE, Aradu.J7N5K, Aradu.60VET, Aradu.L4G46, Aradu.PW5N4, Aradu.EG6H7, Aradu.YV17J, Aradu.PWW5S, Aradu.50G6V, Aradu.57KQ5, Aradu.24QJT, Aradu.8NK41, Aradu.U9UPW, Aradu.Y0DC2, Aradu.TF4CX, Aradu.U6RXK, Aradu.3I8R8, Aradu.60ZI4, Aradu.DA77H, Aradu.UJ8BX, Aradu.T61Z7,
Aradu.3WJ36, Aradu.D77RW, Aradu.P04DI, Aradu.J5UK5, Aradu.1223K, Aradu.ZJ292, Aradu.5Q6E5, Aradu.Q2T2Z, Aradu.ITE66, Aradu.C5T80, Aradu.X4KI4, Aradu.C0CGE, Aradu.RA9YT, Aradu.LWJ6Y, Aradu.SL7YW, Aradu.ZZU4A, Aradu.MJF8P, Aradu.A65UP, Aradu.T3S5X, Aradu.DN002, Aradu.8Y5VQ, Aradu.ANP5R, Aradu.N624Z, Aradu.BF8NJ, Aradu.AP5ZW,
Aradu.00NYG, Aradu.TF5Y1, Aradu.MU3LB, Aradu.AL16R, Aradu.47B5Q, Aradu.UE0PI, Aradu.WEK6M, Aradu.UF38Z, Aradu.YA6WS, Aradu.1M284, Aradu.2G7I4, Aradu.Z561G, Aradu.CN0PM, Aradu.K3426, Aradu.JKI99, Aradu.H5F8W, Aradu.XM3QN, Aradu.3EF6P, Aradu.99G6F, Aradu.QK77V, Aradu.JY1KM, Aradu.F2X22, Aradu.FSI5B, Aradu.1Z4MB, Aradu.C97AK,
Aradu.U4K5D, Aradu.R07DC, Aradu.MBE19, Aradu.L8V55, Aradu.VU9CQ, Aradu.X8DP9, Aradu.Q228D, Aradu.PRM39, Aradu.KG1UW, Aradu.TH1E7, Aradu.22L4T, Aradu.BP50D, Aradu.B159S, Aradu.7B9HI, Aradu.Z15L9, Aradu.E8USA, Aradu.XS8SA, Aradu.F5JK8, Aradu.KS17M, Aradu.DI897, Aradu.B2Z42, Aradu.3V0DC, Aradu.A6KUY, Aradu.03IBL, Aradu.JK7GC,
Aradu.Z87LD, Aradu.8UZ9S, Aradu.P2KV0, Aradu.LT3G0, Aradu.2HW4T, Aradu.I9TTZ, Aradu.ENR50, Aradu.66YPP, Aradu.5BZ3A, Aradu.QVM9Q, Aradu.LUU3U, Aradu.H5F6Z, Aradu.6J25Z, Aradu.33HIQ, Aradu.JZV9T, Aradu.FR0XG, Aradu.62EBL, Aradu.TH3MD, Aradu.QL7M2, Aradu.RAS9Y, Aradu.V4ARJ, Aradu.DRT1C, Aradu.K00WP, Aradu.47T2G, Aradu.HXP75,
Aradu.YUU24, Aradu.UL8XP, Aradu.F9M07, Aradu.R6VBU, Aradu.H2X40, Aradu.ESU02, Aradu.THA4X, Aradu.T6ZTX, Aradu.SZS9H, Aradu.LC8HL, Aradu.WZ2TS, Aradu.AXH5G, Aradu.0QK6U, Aradu.UV8VI, Aradu.GGY80, Aradu.MIW9U, Aradu.65SQY, Aradu.PF7SH, Aradu.LX7AK, Aradu.VX1FR, Aradu.3BS48, Aradu.C6IAJ, Aradu.EP0VU, Aradu.JK2EG, Aradu.7I3EF,
Aradu.398CK, Aradu.CJN5E, Aradu.TL8H2, Aradu.AV64H, Aradu.8IX7E, Aradu.12KEC, Aradu.2Z8KF, Aradu.4NW8B, Aradu.5Q2QM, Aradu.Y2N03, Aradu.QX0C1, Aradu.CJ8Y0, Aradu.JU2P0, Aradu.TDR0L, Aradu.KKR6V, Aradu.0TG7W, Aradu.45T90, Aradu.DV277, Aradu.M6RFF, Aradu.N3SPH, Aradu.53538, Aradu.1F4A0, Aradu.VHJ4V, Aradu.96WXG, Aradu.553J0,
Aradu.730ZQ, Aradu.463X7, Aradu.GL12Y, Aradu.A1Z9G, Aradu.2D3LB, Aradu.PF7M9, Aradu.JLJ0X, Aradu.F6G0K, Aradu.C64A0, Aradu.6E59T, Aradu.MC7NH, Aradu.105C1, Aradu.U1CSK, Aradu.E47VL, Aradu.8G40J, Aradu.RI9ET, Aradu.ZM9CR, Aradu.F19SY, Aradu.CJ510, Aradu.K64M1, Aradu.8007J, Aradu.168L7, Aradu.XT75Q, Aradu.39RVW, Aradu.GW9V5,
Aradu.W7ZIQ, Aradu.J6LLI, Aradu.N3IKS, Aradu.AJ269, Aradu.30BBS, Aradu.B2TEA, Aradu.4VE2K, Aradu.Z1026, Aradu.T82KB, Aradu.JE7IW, Aradu.XY3GQ, Aradu.9ND07, Aradu.J0G67, Aradu.XGK3C, Aradu.N1NIY, Aradu.7X6X0, Aradu.J35Q9, Aradu.H954H, Aradu.EPW50, Aradu.N214F, Aradu.1733C, Aradu.K7USP, Aradu.UK4HJ, Aradu.ZFF24, Aradu.JUH3U,
Aradu.K34WH, Aradu.U8582, Aradu.C5KQ2, Aradu.CS6JB, Aradu.WCE81, Aradu.0JL20, Aradu.P5UZE, Aradu.ZEL8X, Aradu.16P0Z, Aradu.HWI6N, Aradu.C3QXP, Aradu.M3GWP, Aradu.S9DWR, Aradu.GT1PK, Aradu.88Z6K, Aradu.1X7CT, Aradu.P38DA, Aradu.E3525, Aradu.HVT4R, Aradu.KXM4V, Aradu.QC0V1, Aradu.XZ0HK, Aradu.QT4XD, Aradu.HYT44, Aradu.AYI97,
Aradu.8D96M, Aradu.R1SGR, Aradu.7KL1P, Aradu.5U1YY, Aradu.RH8BS, Aradu.7P4X8, Aradu.K54LF, Aradu.23UZB, Aradu.CDC6B, Aradu.WY00D, Aradu.5I3AZ, Aradu.K8PJI, Aradu.31IUC, Aradu.D8Z9X, Aradu.T74KB, Aradu.269AF, Aradu.22ZEB, Aradu.D28GL, Aradu.VX595, Aradu.YR7KG, Aradu.0US4M, Aradu.E8VD0, Aradu.4KT3S, Aradu.YE2F8, Aradu.LJ3LW,
Aradu.DT3LR, Aradu.Q5R2W, Aradu.E9WFI, Aradu.SDQ6B, Aradu.87AIU, Aradu.T2QXI, Aradu.SI0S1, Aradu.0Q04D, Aradu.C5XQX, Aradu.AM533, Aradu.Q23H8, Aradu.GL7L0, Aradu.9L2GC, Aradu.WNJ05, Aradu.GY90Y, Aradu.3NM6G, Aradu.R9YN6, Aradu.G099S, Aradu.429GR, Aradu.PHY5X, Aradu.NUT0F, Aradu.32USD, Aradu.YXG7D, Aradu.S2CLB, Aradu.J2EE7,
Aradu.E8GA8, Aradu.D88HN, Aradu.S59W5, Aradu.4WX44, Aradu.0BM64, Aradu.ZD9KZ, Aradu.HX1N5, Aradu.S7VWG, Aradu.JRE4T, Aradu.E2930, Aradu.88M7D, Aradu.29AEB, Aradu.122WK, Aradu.QK1RA, Aradu.36DKD, Aradu.C5AKB, Aradu.WYR1J, Aradu.VG38U, Aradu.2RF5C, Aradu.FUK65, Aradu.V4VHC, Aradu.1W5FD, Aradu.Q4764, Aradu.37VA0, Aradu.CAQ4J,
Aradu.NK8FW, Aradu.8PS80, Aradu.62ZAB, Aradu.CDR5J, Aradu.UBY9D, Aradu.Z9Y3L, Aradu.QH2VI, Aradu.2B8XJ, Aradu.X63QR, Aradu.I7KNY, Aradu.P6KKE, Aradu.9QS5K, Aradu.M89BE, Aradu.HX14E, Aradu.64J04, Aradu.XJ6TW, Aradu.4065G, Aradu.V45Z7, Aradu.TJU8V, Aradu.18EWZ, Aradu.3QR5Y, Aradu.BNS8Y, Aradu.W13V1, Aradu.W7U8K, Aradu.Y831A,
Aradu.F9D34, Aradu.RWC67, Aradu.82Y0S, Aradu.K8CUM, Aradu.87PFQ, Aradu.08EQ7, Aradu.V4CWI, Aradu.PDE02, Aradu.J5HSK, Aradu.ZH5TG, Aradu.1R7R2, Aradu.3D2PD, Aradu.NM6MD, Aradu.WH8HR, Aradu.JV5EQ, Aradu.Q8PZQ, Aradu.C4UQ4, Aradu.P6666, Aradu.1NQ0K, Aradu.BJE69, Aradu.XSU71, Aradu.CLL9W, Aradu.0D6G3, Aradu.R888C, Aradu.RJH06,
Aradu.Q0MB8, Aradu.E6676, Aradu.4VU7R, Aradu.6N79J, Aradu.F3U6X, Aradu.N6TY9, Aradu.16CAR, Aradu.YDH89, Aradu.272PC, Aradu.C1EEJ, Aradu.88HTG, Aradu.EE16N, Aradu.0NY83, Aradu.RQQ4R, Aradu.JVB3U, Aradu.NC5JV, Aradu.V5M8K, Aradu.N401X, Aradu.FE7XB, Aradu.IB6BI, Aradu.BPN9K, Aradu.1K1MI, Aradu.3BK8I, Aradu.U83W4, Aradu.07P3B,
Aradu.B47VE, Aradu.Y0YC6, Aradu.XA20N, Aradu.QM719, Aradu.FHM7W, Aradu.304WD, Aradu.ZZD53, Aradu.L2QX4, Aradu.2C5GF, Aradu.GIN82, Aradu.YF65G, Aradu.ZT7SC, Aradu.1V5IE, Aradu.46DEV, Aradu.963AT, Aradu.8I2Q1, Aradu.UXG76, Aradu.X6V7K, Aradu.A2MQ0, Aradu.DE4NV, Aradu.Z074S, Aradu.27ECU, Aradu.5FI5Z, Aradu.2ET9K, Aradu.W20Z3,
Aradu.MC16W, Aradu.R14FY, Aradu.3K6QL, Aradu.8XM0C, Aradu.I3T4E, Aradu.WIS65, Aradu.DS4J4, Aradu.FW8RU, Aradu.4KD32, Aradu.ZF8NC, Aradu.9VJ86, Aradu.T7HLY, Aradu.RSX9K, Aradu.H2IIR, Aradu.PZ3VE, Aradu.GQ7JZ, Aradu.HTL3B, Aradu.L9AJZ, Aradu.X16AU, Aradu.0SC6H, Aradu.62JD9, Aradu.UTE2T, Aradu.SJR7G, Aradu.9I21B, Aradu.U33B1,
Aradu.0XA87, Aradu.S6JX1, Aradu.A5ZY3, Aradu.YU8LL, Aradu.5SD5G, Aradu.A1C01, Aradu.63ICI, Aradu.WGD8V, Aradu.FTE10, Aradu.WV5C5, Aradu.1L0ZV, Aradu.4206R, Aradu.C5CLY, Aradu.P6JNB, Aradu.6E5C6, Aradu.F99CN, Aradu.T3Y7Z, Aradu.HB2NT, Aradu.Q173L, Aradu.691C3, Aradu.E61FK, Aradu.5E5UI, Aradu.70H43, Aradu.ZYE2B, Aradu.50PN9,
Aradu.MW11Y, Aradu.P5MNQ, Aradu.Y0QGL, Aradu.4R68R, Aradu.D9ISK, Aradu.15JH1, Aradu.X2F3E, Aradu.7W8KD, Aradu.7SQ7P, Aradu.8U6X4, Aradu.2AJ7W, Aradu.0KD0I, Aradu.XH7AQ, Aradu.PQ2ZZ, Aradu.XA7KS, Aradu.IVG9S, Aradu.HK5M6, Aradu.AXU8L, Aradu.02MM2, Aradu.UG026, Aradu.3P6PY, Aradu.ZRV6N, Aradu.07R23, Aradu.I2J1B, Aradu.U7UZ6,
Aradu.8025N, Aradu.MWG19, Aradu.CI09B, Aradu.9AX0N, Aradu.012LY, Aradu.LF04V, Aradu.DW2WM, Aradu.W5QSD, Aradu.SYQ5F, Aradu.S93JG, Aradu.VV1WJ, Aradu.G2D0X, Aradu.QA9KZ, Aradu.M1ANR, Aradu.BGJ4E, Aradu.YKD8Z, Aradu.779UX, Aradu.XZ9EU, Aradu.RYT34, Aradu.DX46F, Aradu.S44IV, Aradu.U4S3Y, Aradu.VL3IZ, Aradu.IH56X, Aradu.L5LVS
